Organism: Rhizobium lentis. Proteins placed by automatic annotation (unreviewed entries).

Sub-pathway: L-cysteine from L-serine
Step 1 of 2: serine O-acetyltransferase (EC 2.3.1.30). Genes: GGI59_002448 (A0A7W8UML8), GGI59_003964 (A0A7W8XG80)
  L-serine + acetyl-CoA = O-acetyl-L-serine + CoA [RHEA:24560]

Pathway: L-cysteine biosynthesis (amino-acid biosynthesis) in Rhizobium lentis.
